A KEGG organism pathway
Organism: Candidatus Endomicrobiellum trichonymphae Rs-D17 genomovar Ri2008 (Prokaryotes > Bacteria > Elusimicrobiota > Endomicrobiellum)
The steps and any description are KEGG's general ones. This genome's genes are matched to them by orthology.
Only part of this genome's gene assignments is listed here.

[Reactions]
UDP-N-acetyl-alpha-D-glucosamine => UDP-N-acetyl-3-(1-carboxyvinyl)-D-glucosamine. Phosphoenolpyruvate + UDP-N-acetyl-alpha-D-glucosamine <=> UDP-N-acetyl-3-(1-carboxyvinyl)-D-glucosamine + Orthophosphate (R00660, EC 2.5.1.7). Catalysed by UDP-N-acetylglucosamine 1-carboxyvinyltransferase: TGRD_397, TGRD_401.
UDP-N-acetyl-3-(1-carboxyvinyl)-D-glucosamine => UDP-N-acetylmuramate. UDP-N-acetylmuramate + NAD+ <=> UDP-N-acetyl-3-(1-carboxyvinyl)-D-glucosamine + NADH + H+ (R03191, EC 1.3.1.98). Catalysed by UDP-N-acetylmuramate dehydrogenase: TGRD_637.
UDP-N-acetylmuramate => UDP-N-acetylmuramoyl-L-alanine. ATP + UDP-N-acetylmuramate + L-Alanine <=> ADP + Orthophosphate + UDP-N-acetylmuramoyl-L-alanine (R03193, EC 6.3.2.8). Catalysed by UDP-N-acetylmuramate--alanine ligase: TGRD_638.
UDP-N-acetylmuramoyl-L-alanine => UDP-N-acetylmuramoyl-L-alanyl-D-glutamate. ATP + UDP-N-acetylmuramoyl-L-alanine + D-Glutamate <=> ADP + Orthophosphate + UDP-N-acetylmuramoyl-L-alanyl-D-glutamate (R02783, EC 6.3.2.9). Catalysed by UDP-N-acetylmuramoylalanine--D-glutamate ligase: TGRD_181, TGRD_182.
UDP-N-acetylmuramoyl-L-alanyl-gamma-D-glutamyl-L-lysine + D-Alanyl-D-alanine => UDPMurNAc(oyl-L-Ala-D-gamma-Glu-L-Lys-D-Ala-D-Ala). ATP + UDP-N-acetylmuramoyl-L-alanyl-gamma-D-glutamyl-L-lysine + D-Alanyl-D-alanine <=> ADP + Orthophosphate + UDPMurNAc(oyl-L-Ala-D-gamma-Glu-L-Lys-D-Ala-D-Ala) (R04573, EC 6.3.2.10). Catalysed by UDP-N-acetylmuramoyl-tripeptide--D-alanyl-D-alanine ligase: TGRD_180.
UDPMurNAc(oyl-L-Ala-D-gamma-Glu-L-Lys-D-Ala-D-Ala) + di-trans,poly-cis-Undecaprenyl phosphate => MurAc(oyl-L-Ala-D-gamma-Glu-L-Lys-D-Ala-D-Ala)-diphospho-undecaprenol. UDPMurNAc(oyl-L-Ala-D-gamma-Glu-L-Lys-D-Ala-D-Ala) + di-trans,poly-cis-Undecaprenyl phosphate <=> UMP + MurAc(oyl-L-Ala-D-gamma-Glu-L-Lys-D-Ala-D-Ala)-diphospho-undecaprenol (R05629, EC 2.7.8.13). Catalysed by phospho-N-acetylmuramoyl-pentapeptide-transferase: TGRD_180, TGRD_181.
MurAc(oyl-L-Ala-D-gamma-Glu-L-Lys-D-Ala-D-Ala)-diphospho-undecaprenol => Undecaprenyl-diphospho-N-acetylmuramoyl-(N-acetylglucosamine)-L-alanyl-gamma-D-glutamyl-L-lysyl-D-alanyl-D-alanine. MurAc(oyl-L-Ala-D-gamma-Glu-L-Lys-D-Ala-D-Ala)-diphospho-undecaprenol + UDP-N-acetyl-alpha-D-glucosamine <=> Undecaprenyl-diphospho-N-acetylmuramoyl-(N-acetylglucosamine)-L-alanyl-gamma-D-glutamyl-L-lysyl-D-alanyl-D-alanine + UDP (R05662, EC 2.4.1.227). Catalysed by UDP-N-acetylglucosamine--N-acetylmuramyl-(pentapeptide) pyrophosphoryl-undecaprenol N-acetylglucosamine transferase: TGRD_382, TGRD_383.
UDP-N-acetylmuramoyl-L-alanyl-D-glutamate => UDP-N-acetylmuramoyl-L-alanyl-gamma-D-glutamyl-meso-2,6-diaminopimelate. ATP + UDP-N-acetylmuramoyl-L-alanyl-D-glutamate + meso-2,6-Diaminoheptanedioate <=> ADP + Orthophosphate + UDP-N-acetylmuramoyl-L-alanyl-gamma-D-glutamyl-meso-2,6-diaminopimelate (R02788, EC 6.3.2.13). Catalysed by UDP-N-acetylmuramoyl-L-alanyl-D-glutamate--2,6-diaminopimelate ligase: TGRD_178, TGRD_179.
UDP-N-acetylmuramoyl-L-alanyl-gamma-D-glutamyl-meso-2,6-diaminopimelate + D-Alanyl-D-alanine => UDP-N-acetylmuramoyl-L-alanyl-D-glutamyl-6-carboxy-L-lysyl-D-alanyl-D-alanine. ATP + UDP-N-acetylmuramoyl-L-alanyl-gamma-D-glutamyl-meso-2,6-diaminopimelate + D-Alanyl-D-alanine <=> ADP + Orthophosphate + UDP-N-acetylmuramoyl-L-alanyl-D-glutamyl-6-carboxy-L-lysyl-D-alanyl-D-alanine (R04617, EC 6.3.2.10). Catalysed by UDP-N-acetylmuramoyl-tripeptide--D-alanyl-D-alanine ligase: TGRD_180.
UDP-N-acetylmuramoyl-L-alanyl-D-glutamyl-6-carboxy-L-lysyl-D-alanyl-D-alanine + di-trans,poly-cis-Undecaprenyl phosphate => Undecaprenyl-diphospho-N-acetylmuramoyl-L-alanyl-D-glutamyl-meso-2,6-diaminopimeloyl-D-alanyl-D-alanine. UDP-N-acetylmuramoyl-L-alanyl-D-glutamyl-6-carboxy-L-lysyl-D-alanyl-D-alanine + di-trans,poly-cis-Undecaprenyl phosphate <=> UMP + Undecaprenyl-diphospho-N-acetylmuramoyl-L-alanyl-D-glutamyl-meso-2,6-diaminopimeloyl-D-alanyl-D-alanine (R05630, EC 2.7.8.13). Catalysed by phospho-N-acetylmuramoyl-pentapeptide-transferase: TGRD_180, TGRD_181.
Undecaprenyl-diphospho-N-acetylmuramoyl-L-alanyl-D-glutamyl-meso-2,6-diaminopimeloyl-D-alanyl-D-alanine => Undecaprenyl-diphospho-N-acetylmuramoyl-(N-acetylglucosamine)-L-alanyl-D-glutamyl-meso-2,6-diaminopimeloyl-D-alanyl-D-alanine. Undecaprenyl-diphospho-N-acetylmuramoyl-L-alanyl-D-glutamyl-meso-2,6-diaminopimeloyl-D-alanyl-D-alanine + UDP-N-acetyl-alpha-D-glucosamine <=> Undecaprenyl-diphospho-N-acetylmuramoyl-(N-acetylglucosamine)-L-alanyl-D-glutamyl-meso-2,6-diaminopimeloyl-D-alanyl-D-alanine + UDP (R05032, EC 2.4.1.227). Catalysed by UDP-N-acetylglucosamine--N-acetylmuramyl-(pentapeptide) pyrophosphoryl-undecaprenol N-acetylglucosamine transferase: TGRD_382, TGRD_383.
UDP-N-acetyl-3-(1-carboxyvinyl)-D-glucosamine => UDP-N-acetylmuramate. UDP-N-acetylmuramate + NADP+ <=> UDP-N-acetyl-3-(1-carboxyvinyl)-D-glucosamine + NADPH + H+ (R03192, EC 1.3.1.98). Catalysed by UDP-N-acetylmuramate dehydrogenase: TGRD_637.
D-Alanine <=> D-Alanyl-D-alanine. ATP + 2 D-Alanine <=> ADP + Orthophosphate + D-Alanyl-D-alanine (R01150, EC 6.3.2.4). Catalysed by D-alanine-D-alanine ligase: TGRD_625, TGRD_636.
trans,trans-Farnesyl diphosphate => di-trans,poly-cis-Undecaprenyl diphosphate. trans,trans-Farnesyl diphosphate + 8 Isopentenyl diphosphate <=> di-trans,poly-cis-Undecaprenyl diphosphate + 8 Diphosphate (R06447, EC 2.5.1.31). Catalysed by undecaprenyl diphosphate synthase: TGRD_407.

[Other genes on the map]
TGRD_381: putative cell division protein FtsW [K03588; EC 2.4.99.28]
TGRD_539: penicillin-binding protein 1B [K05366; EC 2.4.99.28, 3.4.16.4]
TGRD_114: rod shape-determining protein MrdA [K05515; EC 3.4.16.4]
TGRD_115: rod shape-determining protein MrdB [K05837; EC 2.4.99.28]

Name of this pathway: Peptidoglycan biosynthesis - Candidatus Endomicrobiellum trichonymphae Rs-D17 genomovar Ri2008
KEGG pathway rsd00550
Class: Metabolism > Glycan biosynthesis and metabolism
